L-threonine degradation via oxydo-reductase pathway in Rudanella paleaurantiibacter

Class: Amino-acid degradation. Proteins placed by automatic annotation (unreviewed entries).

Sub-pathway: glycine from L-threonine
Step 2 of 2: glycine C-acetyltransferase (EC 2.3.1.29). Genes: kbl (F5984_17700, A0A7J5TW32)
  glycine + acetyl-CoA = (2S)-2-amino-3-oxobutanoate + CoA [RHEA:20736]
